Thiamine diphosphate biosynthesis in Flavobacterium flevense

Class: Cofactor biosynthesis. Proteins placed by automatic annotation (unreviewed entries).

Sub-pathway: thiamine phosphate from 4-amino-2-methyl-5-diphosphomethylpyrimidine and 4-methyl-5-(2-phosphoethyl)-thiazole
Step 1 of 1: thiamine phosphate synthase (EC 2.5.1.3). Genes: thiE (FFL01_13350, A0A4Y4AUB4)
  2-(2-carboxy-4-methylthiazol-5-yl)ethyl phosphate + 4-amino-2-methyl-5-(diphosphooxymethyl)pyrimidine + 2 H(+) = thiamine phosphate + CO2 + diphosphate [RHEA:47848]
  4-methyl-5-(2-phosphooxyethyl)-thiazole + 4-amino-2-methyl-5-(diphosphooxymethyl)pyrimidine + H(+) = thiamine phosphate + diphosphate [RHEA:22328]
  2-[(2R,5Z)-2-carboxy-4-methylthiazol-5(2H)-ylidene]ethyl phosphate + 4-amino-2-methyl-5-(diphosphooxymethyl)pyrimidine + 2 H(+) = thiamine phosphate + CO2 + diphosphate [RHEA:47844]

Sub-pathway: thiamine diphosphate from thiamine phosphate
Step 1 of 1: thiamine-phosphate kinase (EC 2.7.4.16). Genes: thiL (FFL01_30240, A0A4Y4AYX7)
  thiamine phosphate + ATP = thiamine diphosphate + ADP [RHEA:15913]

Not placed at a step:
Member: phosphomethylpyrimidine synthase (EC 4.1.99.17). Genes: thiC (FFL01_13380, A0A4Y4AWT9)
  5-amino-1-(5-phospho-beta-D-ribosyl)imidazole + S-adenosyl-L-methionine = 4-amino-2-methyl-5-(phosphooxymethyl)pyrimidine + CO + 5'-deoxyadenosine + formate + L-methionine + 3 H(+) [RHEA:24840]
Member: thiazole synthase (EC 2.8.1.10). Genes: thiG (FFL01_13340, A0A4Y4AUB1)
  [ThiS sulfur-carrier protein]-C-terminal-Gly-aminoethanethioate + 2-iminoacetate + 1-deoxy-D-xylulose 5-phosphate = [ThiS sulfur-carrier protein]-C-terminal Gly-Gly + 2-[(2R,5Z)-2-carboxy-4-methylthiazol-5(2H)-ylidene]ethyl phosphate + 2 H2O + H(+) [RHEA:26297]
